Protein lipoylation via endogenous pathway in Mycobacterium lepromatosis

Class: Protein modification. Proteins placed by automatic annotation (unreviewed entries).

Sub-pathway: protein N(6)-(lipoyl)lysine from octanoyl-[acyl-carrier-protein]
Step 1 of 2: lipoyl(octanoyl) transferase (EC 2.3.1.181). Genes: lipB (MLPM_0859, A0A0F4EV19)
  octanoyl-[ACP] + L-lysyl-[protein] = N(6)-octanoyl-L-lysyl-[protein] + holo-[ACP] + H(+) [RHEA:17665]
Step 2 of 2: lipoyl synthase (EC 2.8.1.8). Genes: lipA (MLPM_0858, A0A0F4ERQ1)
  [[Fe-S] cluster scaffold protein carrying a second [4Fe-4S](2+) cluster] + N(6)-octanoyl-L-lysyl-[protein] + 2 oxidized [2Fe-2S]-[ferredoxin] + 2 S-adenosyl-L-methionine + 4 H(+) = [[Fe-S] cluster scaffold protein] + N(6)-[(R)-dihydrolipoyl]-L-lysyl-[protein] + 4 Fe(3+) + 2 hydrogen sulfide + 2 5'-deoxyadenosine + 2 L-methionine + 2 reduced [2Fe-2S]-[ferredoxin] [RHEA:16585]
